MapMan bin: Protein homeostasis > ubiquitin-proteasome system > ubiquitin-fold protein conjugation > Cullin-based ubiquitylation complexes > SKP1-CUL1-FBX (SCF) E3 ubiquitin ligase complexes > F-BOX substrate adaptor activities > substrate adaptor (EDL)
Species: Spirodela polyrhiza
Database: MapMan bin assignment (PLAZA 5.0)
Identifier: 19.2.2.8.1.4.2
Parent bin: Protein homeostasis > ubiquitin-proteasome system > ubiquitin-fold protein conjugation > Cullin-based ubiquitylation complexes > SKP1-CUL1-FBX (SCF) E3 ubiquitin ligase complexes > F-BOX substrate adaptor activities

Genes assigned to this bin (2):
- Spipo11G0012400
- Spipo24G0009700
